Pathway: Alanine, aspartate and glutamate metabolism - Paracoccus aestuarii
KEGG pathway paex00250
Organism: Paracoccus aestuarii (Prokaryotes > Bacteria > Alphaproteobacteria > Paracoccus)
The steps and any description are KEGG's general ones. This genome's genes are matched to them by orthology.
Class: Metabolism > Amino acid metabolism

GABA (gamma-Aminobutyrate) shunt (module M00027, partly present):
1. L-Glutamate => 4-Aminobutanoate. Reaction R00261. No gene is listed for this step.
2. 4-Aminobutanoate <=> Succinate semialdehyde. 4-Aminobutanoate + Pyruvate <=> Succinate semialdehyde + L-Alanine (R10178, EC 2.6.1.96). Catalysed by 4-aminobutyrate---pyruvate transaminase: JHW48_02595.
3. Succinate semialdehyde => Succinate. Succinate semialdehyde + NAD+ + H2O <=> Succinate + NADH + H+ (R00713, EC 1.2.1.16). Catalysed by succinate-semialdehyde dehydrogenase / glutarate-semialdehyde dehydrogenase: JHW48_13870, JHW48_15790. Alternatively: Succinate semialdehyde + NADP+ + H2O <=> Succinate + NADPH + H+ (R00714, EC 1.2.1.16, 1.2.1.79). Catalysed by succinate-semialdehyde dehydrogenase / glutarate-semialdehyde dehydrogenase: JHW48_13870, JHW48_15790.

Further reactions:
L-Glutamate <=> Ammonia + 2-Oxoglutarate. L-Glutamate + NAD+ + H2O <=> 2-Oxoglutarate + Ammonia + NADH + H+ (R00243, EC 1.4.1.3). Catalysed by glutamate dehydrogenase (NAD(P)+): JHW48_13720.
L-Glutamate <=> Ammonia + 2-Oxoglutarate. L-Glutamate + NADP+ + H2O <=> 2-Oxoglutarate + Ammonia + NADPH + H+ (R00248, EC 1.4.1.13, 1.4.1.3). Catalysed by glutamate dehydrogenase (NAD(P)+): JHW48_13720; glutamate synthase (NADPH) large chain: gltB (JHW48_01465); glutamate synthase (NADPH) small chain: JHW48_01455.
L-Glutamine + 2-Oxoglutarate => L-Glutamate. 2 L-Glutamate + NADP+ <=> L-Glutamine + 2-Oxoglutarate + NADPH + H+ (R00114, EC 1.4.1.13). Catalysed by glutamate synthase (NADPH) large chain: gltB; glutamate synthase (NADPH) small chain: JHW48_01455.
L-Glutamate => L-Glutamine. ATP + L-Glutamate + Ammonia <=> ADP + Orthophosphate + L-Glutamine (R00253, EC 6.3.1.2). Catalysed by glutamine synthetase: JHW48_04030, glnA (JHW48_10165), JHW48_11345.
L-Glutamine => Ammonia + L-Glutamate. L-Glutamine + H2O <=> L-Glutamate + Ammonia (R00256, EC 3.5.1.2, 6.3.5.5). Catalysed by carbamoyl-phosphate synthase large subunit: carB (JHW48_01790); carbamoyl-phosphate synthase small subunit: carA (JHW48_12420); phosphoribosylformylglycinamidine synthase subunit PurQ / glutaminase: purQ (JHW48_03455).
L-Glutamine => Carbamoyl phosphate. 2 ATP + L-Glutamine + HCO3- + H2O <=> 2 ADP + Orthophosphate + L-Glutamate + Carbamoyl phosphate (R00575, EC 6.3.5.5). Catalysed by carbamoyl-phosphate synthase large subunit: carB; carbamoyl-phosphate synthase small subunit: carA.
L-Glutamine => D-Glucosamine 6-phosphate. L-Glutamine + D-Fructose 6-phosphate <=> L-Glutamate + D-Glucosamine 6-phosphate (R00768, EC 2.6.1.16). Catalysed by glutamine---fructose-6-phosphate transaminase (isomerizing): glmS (JHW48_06410), JHW48_15805.
L-Glutamine => 5-Phosphoribosylamine. 5-Phosphoribosylamine + Diphosphate + L-Glutamate <=> L-Glutamine + 5-Phospho-alpha-D-ribose 1-diphosphate + H2O (R01072, EC 2.4.2.14). Catalysed by amidophosphoribosyltransferase: JHW48_09970.
(S)-1-Pyrroline-5-carboxylate <=> L-Glutamate. (S)-1-Pyrroline-5-carboxylate + NAD+ + 2 H2O <=> L-Glutamate + NADH + H+ (R00707, EC 1.2.1.88). Catalysed by RHH-type transcriptional regulator, proline utilization regulon repressor / proline dehydrogenase / delta 1-pyrroline-5-carboxylate dehydrogenase: putA (JHW48_17705).
(S)-1-Pyrroline-5-carboxylate <=> L-Glutamate. (S)-1-Pyrroline-5-carboxylate + NADP+ + 2 H2O <=> L-Glutamate + NADPH + H+ (R00708, EC 1.2.1.88). Catalysed by RHH-type transcriptional regulator, proline utilization regulon repressor / proline dehydrogenase / delta 1-pyrroline-5-carboxylate dehydrogenase: putA.
Pyruvate => L-Alanine. L-Alanine + NAD+ + H2O <=> Pyruvate + Ammonia + NADH + H+ (R00396, EC 1.4.1.1). Catalysed by alanine dehydrogenase: ald (JHW48_02930).
L-Alanine => Pyruvate. L-Alanine + Glyoxylate <=> Pyruvate + Glycine (R00369, EC 2.6.1.44). Catalysed by alanine-glyoxylate transaminase / serine-glyoxylate transaminase / serine-pyruvate transaminase: JHW48_13235.
L-Aspartate <=> Oxaloacetate. L-Aspartate + 2-Oxoglutarate <=> Oxaloacetate + L-Glutamate (R00355, EC 2.6.1.1). Catalysed by aspartate aminotransferase: JHW48_06790; aspartate aminotransferase: JHW48_13850.
L-Asparagine => L-Aspartate. L-Asparagine + H2O <=> L-Aspartate + Ammonia (R00485, EC 3.5.1.1). Catalysed by L-asparaginase: JHW48_01895.
L-Aspartate => N6-(1,2-Dicarboxyethyl)-AMP. GTP + IMP + L-Aspartate <=> GDP + Orthophosphate + N6-(1,2-Dicarboxyethyl)-AMP (R01135, EC 6.3.4.4). Catalysed by adenylosuccinate synthase: JHW48_08345.
N6-(1,2-Dicarboxyethyl)-AMP => Fumarate. N6-(1,2-Dicarboxyethyl)-AMP <=> Fumarate + AMP (R01083, EC 4.3.2.2). Catalysed by adenylosuccinate lyase: JHW48_05630.
L-Aspartate => N-Carbamoyl-L-aspartate. Carbamoyl phosphate + L-Aspartate <=> Orthophosphate + N-Carbamoyl-L-aspartate (R01397, EC 2.1.3.2). Catalysed by aspartate carbamoyltransferase catalytic subunit: JHW48_02030.
L-Aspartate => N-(L-Arginino)succinate. ATP + L-Citrulline + L-Aspartate <=> AMP + Diphosphate + N-(L-Arginino)succinate (R01954, EC 6.3.4.5). Catalysed by argininosuccinate synthase: JHW48_13300.
N-(L-Arginino)succinate => Fumarate. N-(L-Arginino)succinate <=> Fumarate + L-Arginine (R01086, EC 4.3.2.1). Catalysed by argininosuccinate lyase: argH (JHW48_13510).
